Tryptophan metabolism in Amedibacterium intestinale
Subsystem of 2583452.3 (emmamglass/ProbioticsAndWomensHealth), a genome-scale metabolic model of Amedibacterium intestinale. It holds 4 reactions and 6 genes.
The model file names no subsystems; reactions are grouped by the subsystem or pathway that their identifiers have in BiGG, VMH, KEGG or MetaCyc, so a group may be only a fragment of its pathway.
Gene identifiers with a prefix, such as cad:Curi_c17470, appear to be sequence matches in KEGG and can belong to other species.

- Indole-3-acetamide + H2O => Indoleacetate + NH3 in the cytosol. Indole Acetamide Hydrolase (EC 3.5.1.4), encoded by cad:Curi_c17470 or fbt:D770_25305 or lagg:B0E33_10030.
- Indoleacetaldehyde + H2O + NAD <=> NADH + 2 H+ + Indoleacetate in the cytosol. Indole-3-acetaldehyde:NAD+ oxidoreductase (EC 1.2.1.3), encoded by aarg:Aargi30884_10040 or absi:A9CBEGH2_11240.
- 5-Hydroxyindoleacetaldehyde + H2O + NAD <=> 5-Hydroxyindoleacetate + NADH + 2 H+ in the cytosol. 5-Hydroxyindoleacetaldehyde:NAD+ oxidoreductase (EC 1.2.1.3), encoded by aarg:Aargi30884_10040 or absi:A9CBEGH2_11240.
- o-Aminomuconate + H2O => 4-Oxalocrotonate + NH3 in the cytosol. 2-Aminomuconate Aminohydrolase (EC 3.5.99.5), encoded by xba:C7S18_00565.

Genes: cad:Curi_c17470, fbt:D770_25305, lagg:B0E33_10030, aarg:Aargi30884_10040, absi:A9CBEGH2_11240, xba:C7S18_00565